Organism: Davidia involucrata
Source: MapMan bin assignment (PLAZA 5.0)

Genes assigned to this bin (6):
Dinv04398 Dinv10715 Dinv21297 Dinv26605 Dinv29352 Dinv34694

MapMan bin: Multi-process regulation > SnRK1-kinase regulatory system > SnRK1 protein kinase complex > regulatory subunit beta
Identifier: 27.3.1.2
Parent bin: Multi-process regulation > SnRK1-kinase regulatory system > SnRK1 protein kinase complex
